Organism: Marchantia polymorpha
Source: MapMan bin assignment (MapMan store resource 538)

Genes assigned to this bin (3):
- mapoly0010s0062
- mapoly0023s0133
- mapoly0103s0068

MapMan bin: Nutrient uptake > nitrogen assimilation > glutamate deamination > glutamate dehydrogenase
Identifier: 25.1.5.1
Parent bin: Nutrient uptake > nitrogen assimilation > glutamate deamination
